# Pyrimidine metabolism - Cohnella abietis
KEGG pathway cohn00240
Organism: Cohnella abietis (Prokaryotes > Bacteria > Bacilli > Cohnella)
Derived from the reference map by orthology, which does not show that the pathway is active here.
Class: Metabolism > Nucleotide metabolism

Pyrimidine deoxyribonucleotide biosynthesis, UDP => dTTP (module M00938, complete in this genome):
1) UDP => dUDP. dUDP + Thioredoxin disulfide + H2O <=> Thioredoxin + UDP (R02018, EC 1.17.4.1). Catalysed by ribonucleoside-diphosphate reductase alpha chain: nrdE (KCTCHS21_15740), KCTCHS21_17160, KCTCHS21_23170; ribonucleoside-diphosphate reductase beta chain: nrdF (KCTCHS21_15730), KCTCHS21_17170.
2) dUDP <=> dUTP. ATP + dUDP <=> ADP + dUTP (R02331, EC 2.7.4.6). Catalysed by nucleoside-diphosphate kinase: ndk (KCTCHS21_25990).
3) dUTP => dUMP. dUTP + H2O <=> dUMP + Diphosphate (R02100, EC 3.6.1.23). Catalysed by dUTP diphosphatase: dut (KCTCHS21_37820).
4) dUMP => dTMP. dUMP + 5,10-Methylenetetrahydrofolate <=> Dihydrofolate + dTMP (R02101, EC 2.1.1.45). Catalysed by thymidylate synthase: thyA (KCTCHS21_30870).
5) dTMP => dTDP. ATP + dTMP <=> ADP + dTDP (R02094, EC 2.7.4.9). Catalysed by dTMP kinase: tmk (KCTCHS21_00230).
6) dTDP <=> dTTP. ATP + dTDP <=> ADP + dTTP (R02093, EC 2.7.4.6). Catalysed by nucleoside-diphosphate kinase: ndk.

Pyrimidine ribonucleotide biosynthesis, UMP => UDP/UTP,CDP/CTP (module M00052, complete in this genome):
1) UMP <=> UDP. ATP + UMP <=> ADP + UDP (R00158, EC 2.7.4.22). Catalysed by uridylate kinase: pyrH (KCTCHS21_38050).
2) UDP <=> UTP. ATP + UDP <=> ADP + UTP (R00156, EC 2.7.4.6). Catalysed by nucleoside-diphosphate kinase: ndk.
3) UTP => CTP. ATP + UTP + Ammonia <=> ADP + Orthophosphate + CTP (R00571, EC 6.3.4.2). Catalysed by CTP synthase: pyrG (KCTCHS21_04750). Alternatively: ATP + UTP + L-Glutamine + H2O <=> ADP + Orthophosphate + CTP + L-Glutamate (R00573, EC 6.3.4.2). Catalysed by CTP synthase: pyrG.
4) CTP <=> CDP. ATP + CDP <=> ADP + CTP (R00570, EC 2.7.4.6). Catalysed by nucleoside-diphosphate kinase: ndk.

Deoxyribonucleotide biosynthesis, ADP/GDP/CDP/UDP => dATP/dGTP/dCTP/dUTP (module M00053, complete in this genome):
1) ADP => dADP. dADP + Thioredoxin disulfide + H2O <=> Thioredoxin + ADP (R02017, EC 1.17.4.1). Catalysed by ribonucleoside-diphosphate reductase alpha chain: nrdE, KCTCHS21_17160, KCTCHS21_23170; ribonucleoside-diphosphate reductase beta chain: nrdF, KCTCHS21_17170.
2) dADP => dATP. ATP + dADP <=> ADP + dATP (R01137, EC 2.7.4.6). Catalysed by nucleoside-diphosphate kinase: ndk.
3) New starting compound: GDP => dGDP. dGDP + Thioredoxin disulfide + H2O <=> GDP + Thioredoxin (R02019, EC 1.17.4.1). Catalysed by ribonucleoside-diphosphate reductase alpha chain: nrdE, KCTCHS21_17160, KCTCHS21_23170; ribonucleoside-diphosphate reductase beta chain: nrdF, KCTCHS21_17170.
4) dGDP => dGTP. ATP + dGDP <=> ADP + dGTP (R01857, EC 2.7.4.6). Catalysed by nucleoside-diphosphate kinase: ndk.
5) New starting compound: CDP => dCDP. dCDP + Thioredoxin disulfide + H2O <=> Thioredoxin + CDP (R02024, EC 1.17.4.1). Catalysed by ribonucleoside-diphosphate reductase alpha chain: nrdE, KCTCHS21_17160, KCTCHS21_23170; ribonucleoside-diphosphate reductase beta chain: nrdF, KCTCHS21_17170.
6) dCDP <=> dCTP. ATP + dCDP <=> ADP + dCTP (R02326, EC 2.7.4.6). Catalysed by nucleoside-diphosphate kinase: ndk.
7) New starting compound: UDP => dUDP. Reaction R02018 (nrdE, KCTCHS21_17160, KCTCHS21_23170, nrdF, KCTCHS21_17170), as in step 1 of module M00938.
8) dUDP <=> dUTP. Reaction R02331 (ndk), as in step 2 of module M00938.

De novo pyrimidine biosynthesis, glutamine (+ PRPP) => UMP (module M00051, partly present):
1) L-Glutamine => Carbamoyl phosphate. 2 ATP + L-Glutamine + HCO3- + H2O <=> 2 ADP + Orthophosphate + L-Glutamate + Carbamoyl phosphate (R00575, EC 6.3.5.5). Catalysed by carbamoyl-phosphate synthase large subunit: carB (KCTCHS21_40450); carbamoyl-phosphate synthase small subunit: pyrAA (KCTCHS21_40460).
2) Carbamoyl phosphate => N-Carbamoyl-L-aspartate. Carbamoyl phosphate + L-Aspartate <=> Orthophosphate + N-Carbamoyl-L-aspartate (R01397, EC 2.1.3.2). Catalysed by aspartate carbamoyltransferase catalytic subunit: KCTCHS21_05410.
3) N-Carbamoyl-L-aspartate <=> (S)-Dihydroorotate. (S)-Dihydroorotate + H2O <=> N-Carbamoyl-L-aspartate (R01993, EC 3.5.2.3). Catalysed by dihydroorotase: pyrC (KCTCHS21_40470), KCTCHS21_58030.
4) (S)-Dihydroorotate <=> Orotate. (S)-Dihydroorotate + Quinone <=> Orotate + Hydroquinone (R01868, EC 1.3.5.2). Catalysed by dihydroorotate dehydrogenase: pyrD (KCTCHS21_20150).
5) Orotate + 5-Phospho-alpha-D-ribose 1-diphosphate <=> Orotidine 5'-phosphate. Orotidine 5'-phosphate + Diphosphate <=> Orotate + 5-Phospho-alpha-D-ribose 1-diphosphate (R01870, EC 2.4.2.10). Catalysed by orotate phosphoribosyltransferase: pyrE_1 (KCTCHS21_40430), pyrE_2 (KCTCHS21_49200).
6) Orotidine 5'-phosphate => UMP. Orotidine 5'-phosphate <=> UMP + CO2 (R00965, EC 4.1.1.23). Catalysed by orotidine-5'-phosphate decarboxylase: pyrF (KCTCHS21_40440).

Further reactions:
  3-Ureidopropionate => beta-Alanine. 3-Ureidopropionate + H2O <=> beta-Alanine + CO2 + Ammonia (R00905, EC 3.5.1.6). Catalysed by beta-ureidopropionase / N-carbamoyl-L-amino-acid hydrolase: KCTCHS21_27010, KCTCHS21_47300, amaB (KCTCHS21_47310).
  (R)-3-Ureidoisobutyrate => (R)-3-Amino-2-methylpropanoate. (R)-3-Ureidoisobutyrate + H2O <=> (R)-3-Amino-2-methylpropanoate + CO2 + Ammonia (R04666, EC 3.5.1.6). Catalysed by beta-ureidopropionase / N-carbamoyl-L-amino-acid hydrolase: KCTCHS21_27010, KCTCHS21_47300, amaB.
  Uracil => UMP. UMP + Diphosphate <=> Uracil + 5-Phospho-alpha-D-ribose 1-diphosphate (R00966, EC 2.4.2.9). Catalysed by uracil phosphoribosyltransferase: upp (KCTCHS21_56340); pyrimidine operon attenuation protein / uracil phosphoribosyltransferase: pyrR (KCTCHS21_40480).
  UMP => Uridine. UMP + H2O <=> Uridine + Orthophosphate (R00963, EC 3.1.3.5). Catalysed by 5'-nucleotidase: KCTCHS21_09310.
  Uridine => Uracil. Uridine + H2O <=> Uracil + D-Ribose (R01080, EC 3.2.2.8). Catalysed by ribosylpyrimidine nucleosidase: KCTCHS21_58260.
  Uridine <=> Uracil. Uridine + Orthophosphate <=> Uracil + alpha-D-Ribose 1-phosphate (R01876, EC 2.4.2.2). Catalysed by pyrimidine-nucleoside phosphorylase: pdp (KCTCHS21_19900); purine/pyrimidine-nucleoside phosphorylase: KCTCHS21_14800.
  dUMP => dUDP. ATP + dUMP <=> ADP + dUDP (R02098, EC 2.7.4.9). Catalysed by dTMP kinase: tmk.
  dUMP => Deoxyuridine. dUMP + H2O <=> Deoxyuridine + Orthophosphate (R02102, EC 3.1.3.5, 3.1.3.89). Catalysed by 5'-nucleotidase: KCTCHS21_09310; 5'-deoxynucleotidase: KCTCHS21_43760.
  Deoxyuridine => dUMP. ATP + Deoxyuridine <=> ADP + dUMP (R02099, EC 2.7.1.21). Catalysed by thymidine kinase: tdk (KCTCHS21_23800).
  Deoxyuridine <=> Uracil. Deoxyuridine + Orthophosphate <=> Uracil + 2-Deoxy-D-ribose 1-phosphate (R02484, EC 2.4.2.2). Catalysed by pyrimidine-nucleoside phosphorylase: pdp.
  dTMP => Thymidine. dTMP + H2O <=> Thymidine + Orthophosphate (R01569, EC 3.1.3.5, 3.1.3.89). Catalysed by 5'-nucleotidase: KCTCHS21_09310; 5'-deoxynucleotidase: KCTCHS21_43760.
  Thymidine => dTMP. ATP + Thymidine <=> ADP + dTMP (R01567, EC 2.7.1.21). Catalysed by thymidine kinase: tdk.
  Thymidine <=> Thymine + 2-Deoxy-D-ribose 1-phosphate. Thymidine + Orthophosphate <=> Thymine + 2-Deoxy-D-ribose 1-phosphate (R01570, EC 2.4.2.2). Catalysed by pyrimidine-nucleoside phosphorylase: pdp; purine/pyrimidine-nucleoside phosphorylase: KCTCHS21_14800.
  dTTP => dTMP. dTTP + H2O <=> dTMP + Diphosphate (R11323, EC 3.6.1.-). Catalysed by nucleoside triphosphate pyrophosphatase: maf (KCTCHS21_19290).
  UTP => UMP. UTP + H2O <=> UMP + Diphosphate (R00662, EC 3.6.1.-). Catalysed by nucleoside triphosphate pyrophosphatase: maf.
  CTP => CMP. CTP + H2O <=> CMP + Diphosphate (R00515, EC 3.6.1.-). Catalysed by nucleoside triphosphate pyrophosphatase: maf.
  Cytosine <=> Cytidine. Cytidine + Orthophosphate <=> Cytosine + alpha-D-Ribose 1-phosphate (R02296, EC 2.4.2.2). Catalysed by pyrimidine-nucleoside phosphorylase: pdp; purine/pyrimidine-nucleoside phosphorylase: KCTCHS21_14800.
  CMP => Cytidine. CMP + H2O <=> Cytidine + Orthophosphate (R00511, EC 3.1.3.5). Catalysed by 5'-nucleotidase: KCTCHS21_09310.
  CMP <=> CDP. ATP + CMP <=> ADP + CDP (R00512, EC 2.7.4.25). Catalysed by CMP/dCMP kinase: cmk (KCTCHS21_25740).
  dCMP => dUMP. dCMP + H2O <=> dUMP + Ammonia (R01663, EC 3.5.4.12). Catalysed by dCMP deaminase: KCTCHS21_41700.
  dCMP => Deoxycytidine. dCMP + H2O <=> Deoxycytidine + Orthophosphate (R01664, EC 3.1.3.5, 3.1.3.89). Catalysed by 5'-nucleotidase: KCTCHS21_09310; 5'-deoxynucleotidase: KCTCHS21_43760.
  dCMP <=> dCDP. ATP + dCMP <=> ADP + dCDP (R01665, EC 2.7.4.25). Catalysed by CMP/dCMP kinase: cmk.
  2'-Deoxy-5-hydroxymethylcytidine-5'-diphosphate => 2'-Deoxy-5-hydroxymethylcytidine-5'-triphosphate. 2'-Deoxy-5-hydroxymethylcytidine-5'-diphosphate + ATP <=> 2'-Deoxy-5-hydroxymethylcytidine-5'-triphosphate + ADP (R00139, EC 2.7.4.6). Catalysed by nucleoside-diphosphate kinase: ndk.
  Deoxycytidine => Deoxyuridine. Deoxycytidine + H2O <=> Deoxyuridine + Ammonia (R02485, EC 3.5.4.5). Catalysed by cytidine deaminase: cdd (KCTCHS21_41240).
  dCTP => dUTP. dCTP + H2O <=> dUTP + Ammonia (R02325, EC 3.5.4.13). Catalysed by dCTP deaminase: KCTCHS21_43430.
  Cytidine => Uridine. Cytidine + H2O <=> Uridine + Ammonia (R01878, EC 3.5.4.5). Catalysed by cytidine deaminase: cdd.
  Cytidine => Cytosine. Cytidine + H2O <=> Cytosine + D-Ribose (R02137, EC 3.2.2.8). Catalysed by ribosylpyrimidine nucleosidase: KCTCHS21_58260.
  2',3'-Cyclic UMP => 3'-UMP. 2',3'-Cyclic UMP + H2O <=> 3'-UMP (R03538, EC 3.1.4.16). Catalysed by 2',3'-cyclic-nucleotide 2'-phosphodiesterase / 3'-nucleotidase: cpdC (KCTCHS21_36760); 2',3'-cyclic-nucleotide 2'-phosphodiesterase: ymdB (KCTCHS21_37540).
  3'-UMP => Uridine. 3'-UMP + H2O <=> Uridine + Orthophosphate (R01877, EC 3.1.3.6). Catalysed by 2',3'-cyclic-nucleotide 2'-phosphodiesterase / 3'-nucleotidase: cpdC.
  2',3'-Cyclic CMP => 3'-CMP. 2',3'-Cyclic CMP + H2O <=> 3'-CMP (R03929, EC 3.1.4.16). Catalysed by 2',3'-cyclic-nucleotide 2'-phosphodiesterase / 3'-nucleotidase: cpdC; 2',3'-cyclic-nucleotide 2'-phosphodiesterase: ymdB.
  3'-CMP => Cytidine. 3'-CMP + H2O <=> Cytidine + Orthophosphate (R02370, EC 3.1.3.6). Catalysed by 2',3'-cyclic-nucleotide 2'-phosphodiesterase / 3'-nucleotidase: cpdC.

Modules complete in this genome:
  Pyrimidine ribonucleotide biosynthesis, UMP => UDP/UTP,CDP/CTP (M00052)
  Deoxyribonucleotide biosynthesis, ADP/GDP/CDP/UDP => dATP/dGTP/dCTP/dUTP (M00053)
  Pyrimidine deoxyribonucleotide biosynthesis, UDP => dTTP (M00938)
